AGORA2 Lactobacillus brevis KB290: Tyrosine metabolism
Organism: Lactobacillus brevis KB290
7 reactions and 14 genes.
Reactions are grouped by the subsystem they have in other AGORA2 strains.

- 3,4-Dihydroxymandelaldehyde + proton + Nicotinamide adenine dinucleotide - reduced <-> 3,4-Dihydroxyphenylethyleneglycol + Nicotinamide adenine dinucleotide in the cytoplasm. 3, 4-Dihydroxyphenylethyleneglycol:NAD+ Oxidoreductase (EC 1.1.1.1), encoded by WP_011667636.1 or LVISKB_RS05495 or LVISKB_RS01230 or LVISKB_RS04770 or LVISKB_RS00555 or WP_041815855.1.
- L-dopa + proton -> Carbon dioxide + Dopamine in the cytoplasm. 3-Hydroxy-L-Tyrosine Carboxy-Lyase (EC 4.1.1.28), encoded by 1001583.3.2269.peg.
- ATP + proton + Protein tyrosine <-> Protein Tyrosine Phosphate + ADP in the cytoplasm. ATP:[protein]-L-tyrosine O-phosphotransferase (receptor-type), encoded by WP_011668706.1.
- proton + L-tyrosine -> Carbon dioxide + Tyramine in the cytoplasm. L-Tyrosine Carboxy-Lyase (EC 4.1.1.25, 4.1.1.28), encoded by 1001583.3.2269.peg.
- Water + L-tyrosine -> Ammonium + Phenol + Pyruvate in the cytoplasm. L tyrosine phenol lyase deaminating pyruvate forming (EC 4.1.99.19), no gene assigned.
- 2-Oxoglutarate + L-tyrosine <-> 3-(4-hydroxyphenyl)pyruvate + L-glutamate in the cytoplasm. Tyrosine Transaminase (EC 2.6.1.1, 2.6.1.5, 2.6.1.57, 2.6.1.9), encoded by 1001583.3.1107_21.peg or 1001583.3.1996_21.peg or 1001583.3.2296_21.peg or 1001583.3.298_21.peg.
- 2 3-(4-hydroxyphenyl)pyruvate + O2 -> 2 4-hydroxyphenylacetate + 2 Carbon dioxide in the cytoplasm. 4-Hydroxyphenylpyruvate:oxygen oxidoreductase (decarboxylating), encoded by WP_011667107.1 or LVISKB_RS01515.